Organism: Alteribacillus persepolensis. Proteins placed by automatic annotation (unreviewed entries).

Sub-pathway: sulfite from sulfate
Step 1 of 3: sulfate adenylyltransferase (EC 2.7.7.4). Genes: sat (SAMN05192534_105102, A0A1G8CAN8)
  sulfate + ATP + H(+) = adenosine 5'-phosphosulfate + diphosphate [RHEA:18133]
Step 2 of 3: adenylyl-sulfate kinase (EC 2.7.1.25). Genes: cysC (SAMN05192534_105103, A0A1G8C9B7)
  adenosine 5'-phosphosulfate + ATP = 3'-phosphoadenylyl sulfate + ADP + H(+) [RHEA:24152]

Sub-pathway: hydrogen sulfide from sulfite (NADPH route)
Step 1 of 1: assimilatory sulfite reductase (NADPH) (EC 1.8.1.2). Genes: cysI (SAMN05192534_101376, A0A1G7Z2V3)
  hydrogen sulfide + 3 NADP(+) + 3 H2O = sulfite + 3 NADPH + 4 H(+) [RHEA:13801]

Pathway: hydrogen sulfide biosynthesis (sulfur metabolism) in Alteribacillus persepolensis.
